[NiFe] hydrogenase maturation in Geobacter anodireducens

Class: Protein modification. Proteins placed by automatic annotation (unreviewed entries).

Member. Genes: SE37_15835 (A0A0C1U8W3)
  C-terminal L-cysteinyl-[HypE protein] + carbamoyl phosphate + ATP + H2O = C-terminal S-carboxamide-L-cysteinyl-[HypE protein] + AMP + phosphate + diphosphate + H(+) [RHEA:55636]
